# Folate biosynthesis - Psychrobacter cryohalolentis
KEGG pathway pcr00790
Organism: Psychrobacter cryohalolentis (Prokaryotes > Bacteria > other Gammaproteobacteria > Psychrobacter)
Projected from a reference pathway through KEGG orthologs, so not all of it need apply to this organism.
Class: Metabolism > Metabolism of cofactors and vitamins

PreQ1 biosynthesis, GTP => 7-Aminomethyl-7-deazaguanine (module M00988, complete in this genome):
1) GTP => Formamidopyrimidine nucleoside triphosphate. GTP + H2O <=> Formamidopyrimidine nucleoside triphosphate (R00428, EC 3.5.4.16). Catalysed by GTP cyclohydrolase IA: Pcryo_1425.
2) Formamidopyrimidine nucleoside triphosphate => 2,5-Diaminopyrimidine nucleoside triphosphate. Formamidopyrimidine nucleoside triphosphate + H2O <=> 2,5-Diaminopyrimidine nucleoside triphosphate + Formate (R05046, EC 3.5.4.16). Catalysed by GTP cyclohydrolase IA: Pcryo_1425.
3) 2,5-Diaminopyrimidine nucleoside triphosphate <=> 2,5-Diamino-6-(5'-triphosphoryl-3',4'-trihydroxy-2'-oxopentyl)-amino-4-oxopyrimidine (R05048, EC 3.5.4.16). Catalysed by GTP cyclohydrolase IA: Pcryo_1425.
4) 2,5-Diamino-6-(5'-triphosphoryl-3',4'-trihydroxy-2'-oxopentyl)-amino-4-oxopyrimidine => 7,8-Dihydroneopterin 3'-triphosphate. 7,8-Dihydroneopterin 3'-triphosphate + H2O <=> 2,5-Diamino-6-(5'-triphosphoryl-3',4'-trihydroxy-2'-oxopentyl)-amino-4-oxopyrimidine (R04639, EC 3.5.4.16). Catalysed by GTP cyclohydrolase IA: Pcryo_1425.
5) 7,8-Dihydroneopterin 3'-triphosphate => 6-Carboxy-5,6,7,8-tetrahydropterin. 7,8-Dihydroneopterin 3'-triphosphate + H2O <=> 6-Carboxy-5,6,7,8-tetrahydropterin + Acetaldehyde + Triphosphate (R09959, EC 4.1.2.50). Catalysed by 6-pyruvoyltetrahydropterin/6-carboxytetrahydropterin synthase: Pcryo_1497.
6) 6-Carboxy-5,6,7,8-tetrahydropterin => 7-Carboxy-7-carbaguanine. 6-Carboxy-5,6,7,8-tetrahydropterin <=> 7-Carboxy-7-carbaguanine + Ammonia (R10002, EC 4.3.99.3). Catalysed by 7-carboxy-7-deazaguanine synthase: Pcryo_0724.
7) 7-Carboxy-7-carbaguanine => 7-Cyano-7-carbaguanine. 2 ATP + Ammonia + 7-Carboxy-7-carbaguanine <=> 2 AMP + 2 Diphosphate + 7-Cyano-7-carbaguanine (R09978, EC 6.3.4.20). Catalysed by 7-cyano-7-deazaguanine synthase: Pcryo_0777.
8) 7-Cyano-7-carbaguanine => 7-Aminomethyl-7-carbaguanine. 7-Aminomethyl-7-carbaguanine + 2 NADP+ <=> 7-Cyano-7-carbaguanine + 2 NADPH + 2 H+ (R07605, EC 1.7.1.13). Catalysed by 7-cyano-7-deazaguanine reductase: Pcryo_0462.

Molybdenum cofactor biosynthesis, GTP => molybdenum cofactor (module M00880, complete in this genome):
1) GTP => (8S)-3',8-Cyclo-7,8-dihydroguanosine 5'-triphosphate. GTP + S-Adenosyl-L-methionine + Reduced acceptor <=> (8S)-3',8-Cyclo-7,8-dihydroguanosine 5'-triphosphate + 5'-Deoxyadenosine + L-Methionine + Acceptor (R09394, EC 4.1.99.22). Catalysed by GTP 3',8-cyclase: Pcryo_0712.
2) (8S)-3',8-Cyclo-7,8-dihydroguanosine 5'-triphosphate => Precursor Z. (8S)-3',8-Cyclo-7,8-dihydroguanosine 5'-triphosphate + H2O <=> Precursor Z + Diphosphate (R11372, EC 4.6.1.17). Catalysed by cyclic pyranopterin monophosphate synthase: Pcryo_0709.
3) Precursor Z => Molybdopterin. Precursor Z + 2 Thiocarboxy-[sulfur-carrier protein] <=> Molybdopterin + 2 Sulfur-carrier protein (R09395, EC 2.8.1.12). Catalysed by molybdopterin synthase catalytic subunit: Pcryo_0707.
4) Molybdopterin => Adenylated molybdopterin. ATP + Molybdopterin <=> Diphosphate + Adenylated molybdopterin (R09726, EC 2.7.7.75). Catalysed by molybdopterin adenylyltransferase: Pcryo_0711.
5) Adenylated molybdopterin => Molybdoenzyme molybdenum cofactor. Adenylated molybdopterin + Molybdate <=> Molybdoenzyme molybdenum cofactor + AMP + H2O (R09735, EC 2.10.1.1). Catalysed by molybdopterin molybdotransferase: Pcryo_0713.

Tetrahydrofolate biosynthesis, GTP => THF (module M00126, partly present):
1) GTP => Formamidopyrimidine nucleoside triphosphate. Reaction R00428 (Pcryo_1425), as in step 1 of module M00988.
2) Formamidopyrimidine nucleoside triphosphate => 2,5-Diaminopyrimidine nucleoside triphosphate. Reaction R05046 (Pcryo_1425), as in step 2 of module M00988.
3) 2,5-Diaminopyrimidine nucleoside triphosphate => 2,5-Diamino-6-(5'-triphosphoryl-3',4'-trihydroxy-2'-oxopentyl)-amino-4-oxopyrimidine. Reaction R05048 (Pcryo_1425), as in step 3 of module M00988.
4) 2,5-Diamino-6-(5'-triphosphoryl-3',4'-trihydroxy-2'-oxopentyl)-amino-4-oxopyrimidine => 7,8-Dihydroneopterin 3'-triphosphate. Reaction R04639 (Pcryo_1425), as in step 4 of module M00988.
5) 7,8-Dihydroneopterin 3'-triphosphate => Dihydroneopterin phosphate. Reaction R04638. No gene is listed for this step.
6) Dihydroneopterin phosphate => 7,8-Dihydroneopterin. Reaction R04621. No gene is listed for this step.
7) 7,8-Dihydroneopterin => 6-(Hydroxymethyl)-7,8-dihydropterin. 7,8-Dihydroneopterin <=> Glycolaldehyde + 6-(Hydroxymethyl)-7,8-dihydropterin (R03504, EC 4.1.2.25). Catalysed by 7,8-dihydroneopterin aldolase/epimerase/oxygenase: Pcryo_1208.
8) 6-(Hydroxymethyl)-7,8-dihydropterin => 6-Hydroxymethyl-7,8-dihydropterin diphosphate. ATP + 6-(Hydroxymethyl)-7,8-dihydropterin <=> AMP + 6-Hydroxymethyl-7,8-dihydropterin diphosphate (R03503, EC 2.7.6.3). Catalysed by 2-amino-4-hydroxy-6-hydroxymethyldihydropteridine diphosphokinase: Pcryo_0124, Pcryo_1209.
9) From the product of step 7: 6-(Hydroxymethyl)-7,8-dihydropterin => Dihydropteroate. 6-(Hydroxymethyl)-7,8-dihydropterin + 4-Aminobenzoate <=> Dihydropteroate + H2O (R03066, EC 2.5.1.15). Catalysed by dihydropteroate synthase: Pcryo_2019.
10) From the product of step 8: 6-Hydroxymethyl-7,8-dihydropterin diphosphate => Dihydropteroate. 6-Hydroxymethyl-7,8-dihydropterin diphosphate + 4-Aminobenzoate <=> Diphosphate + Dihydropteroate (R03067, EC 2.5.1.15). Catalysed by dihydropteroate synthase: Pcryo_2019.
11) Dihydropteroate => Dihydrofolate. ATP + Dihydropteroate + L-Glutamate <=> ADP + Orthophosphate + Dihydrofolate (R02237, EC 6.3.2.12, 6.3.2.17). Catalysed by dihydrofolate synthase / folylpolyglutamate synthase: Pcryo_0470.
12) Dihydrofolate <=> Tetrahydrofolate. Tetrahydrofolate + NAD+ <=> Dihydrofolate + NADH + H+ (R00936, EC 1.5.1.3). Catalysed by dihydrofolate reductase: Pcryo_2315. Alternatively: Tetrahydrofolate + NADP+ <=> Dihydrofolate + NADPH + H+ (R00939, EC 1.5.1.3). Catalysed by dihydrofolate reductase: Pcryo_2315.

Further reactions:
GTP => 2,5-Diamino-6-(5-phospho-D-ribosylamino)pyrimidin-4(3H)-one. GTP + 4 H2O <=> Formate + 2,5-Diamino-6-(5-phospho-D-ribosylamino)pyrimidin-4(3H)-one + 2 Orthophosphate (R00425, EC 3.5.4.25). Catalysed by GTP cyclohydrolase II: Pcryo_0244; 3,4-dihydroxy 2-butanone 4-phosphate synthase / GTP cyclohydrolase II: Pcryo_0102.
7,8-Dihydroneopterin 3'-triphosphate => 6-Pyruvoyltetrahydropterin. 7,8-Dihydroneopterin 3'-triphosphate <=> 6-Pyruvoyltetrahydropterin + Triphosphate (R04286, EC 4.2.3.12). Catalysed by 6-pyruvoyltetrahydropterin/6-carboxytetrahydropterin synthase: Pcryo_1497.
7,8-Dihydroneopterin => 7,8-Dihydroxanthopterin. 7,8-Dihydroneopterin + Oxygen <=> 7,8-Dihydroxanthopterin + Formate + Glycolaldehyde (R11037, EC 1.13.11.81). Catalysed by 7,8-dihydroneopterin aldolase/epimerase/oxygenase: Pcryo_1208.
7,8-Dihydroneopterin <=> 7,8-Dihydromonapterin (R11073, EC 5.1.99.8). Catalysed by 7,8-dihydroneopterin aldolase/epimerase/oxygenase: Pcryo_1208.
Dihydrofolate <=> Folate. Dihydrofolate + NAD+ <=> Folate + NADH + H+ (R02235, EC 1.5.1.3). Catalysed by dihydrofolate reductase: Pcryo_2315.
Folate => Tetrahydrofolate. Tetrahydrofolate + 2 NAD+ <=> Folate + 2 NADH + 2 H+ (R00937, EC 1.5.1.3). Catalysed by dihydrofolate reductase: Pcryo_2315.
Tetrahydrofolate <=> THF-L-glutamate. ATP + Tetrahydrofolate + L-Glutamate <=> ADP + Orthophosphate + THF-L-glutamate (R00942, EC 6.3.2.17). Catalysed by dihydrofolate synthase / folylpolyglutamate synthase: Pcryo_0470.
Folate => Tetrahydrofolate. Tetrahydrofolate + 2 NADP+ <=> Folate + 2 NADPH + 2 H+ (R00940, EC 1.5.1.3). Catalysed by dihydrofolate reductase: Pcryo_2315.
Dihydrofolate <=> Folate. Dihydrofolate + NADP+ <=> Folate + NADPH + H+ (R02236, EC 1.5.1.3). Catalysed by dihydrofolate reductase: Pcryo_2315.
Tetrahydrobiopterin => 4a-Hydroxytetrahydrobiopterin. L-Phenylalanine + Tetrahydrobiopterin + Oxygen <=> L-Tyrosine + 4a-Hydroxytetrahydrobiopterin (R07211, EC 1.14.16.1). Catalysed by phenylalanine-4-hydroxylase: Pcryo_1554.
4a-Hydroxytetrahydrobiopterin => Dihydrobiopterin. 4a-Hydroxytetrahydrobiopterin <=> Dihydrobiopterin + H2O (R04734, EC 4.2.1.96). Catalysed by 4a-hydroxytetrahydrobiopterin dehydratase: Pcryo_1553, Pcryo_0140.
7,8-Dihydrobiopterin => Tetrahydrobiopterin. Tetrahydrobiopterin + NADP+ <=> 7,8-Dihydrobiopterin + NADPH + H+ (R11765, EC 1.5.1.3, 1.5.1.33). Catalysed by dihydrofolate reductase: Pcryo_2315; pteridine reductase: Pcryo_0995.
Molybdoenzyme molybdenum cofactor => Guanylyl molybdenum cofactor. Molybdoenzyme molybdenum cofactor + GTP <=> Guanylyl molybdenum cofactor + Diphosphate (R11581, EC 2.7.7.77). Catalysed by molybdenum cofactor guanylyltransferase: Pcryo_0710.
Molybdoenzyme molybdenum cofactor => Cytidylyl molybdenum cofactor. Molybdoenzyme molybdenum cofactor + CTP <=> Cytidylyl molybdenum cofactor + Diphosphate (R11582, EC 2.7.7.76). Catalysed by molybdenum cofactor cytidylyltransferase: Pcryo_1805.
Chorismate => 4-Amino-4-deoxychorismate. Chorismate + L-Glutamine <=> 4-Amino-4-deoxychorismate + L-Glutamate (R01716, EC 2.6.1.85). Catalysed by para-aminobenzoate synthetase component I: Pcryo_2190.
4-Amino-4-deoxychorismate => 4-Aminobenzoate. 4-Amino-4-deoxychorismate <=> 4-Aminobenzoate + Pyruvate (R05553, EC 4.1.3.38). Catalysed by 4-amino-4-deoxychorismate lyase: Pcryo_0152.
Biopterin => Tetrahydrobiopterin. Tetrahydrobiopterin + 2 NADP+ <=> Biopterin + 2 NADPH + 2 H+ (R01812, EC 1.5.1.33). Catalysed by pteridine reductase: Pcryo_0995.
Biopterin => 7,8-Dihydrobiopterin. 7,8-Dihydrobiopterin + NADP+ <=> Biopterin + NADPH + H+ (R12644, EC 1.5.1.33). Catalysed by pteridine reductase: Pcryo_0995.
THF-polyglutamate <=> THF-polyglutamate. ATP + THF-polyglutamate(n) + L-Glutamate <=> ADP + Orthophosphate + THF-polyglutamate(n+1) (R04241, EC 6.3.2.17). Catalysed by dihydrofolate synthase / folylpolyglutamate synthase: Pcryo_0470.

Compounds on the reference map, across all species:
GTP; Tetrahydrofolate; 5-Phospho-alpha-D-ribose 1-diphosphate; 4-Hydroxybenzoate; Chorismate; Glycolaldehyde; Dihydrobiopterin; Tetrahydrobiopterin; Dihydrofolate; Folate; 4-Aminobenzoate; Sepiapterin; Dihydropteroate; 5,6,7,8-Tetrahydromethanopterin; 6-(Hydroxymethyl)-7,8-dihydropterin; 2,5-Diamino-6-(5-phospho-D-ribosylamino)pyrimidin-4(3H)-one; Pyrimidodiazepine; 7,8-Dihydrobiopterin; THF-polyglutamate; 6-Pyruvoyltetrahydropterin; 6-Lactoyl-5,6,7,8-tetrahydropterin; 6-Hydroxymethyl-7,8-dihydropterin diphosphate; 7,8-Dihydroneopterin; 7,8-Dihydroneopterin 3'-triphosphate; Formamidopyrimidine nucleoside triphosphate; 2,5-Diaminopyrimidine nucleoside triphosphate; Molybdopterin; Dihydroneopterin phosphate; Neopterin; 7,8-Dihydromethanopterin; 2,5-Diamino-6-(5'-triphosphoryl-3',4'-trihydroxy-2'-oxopentyl)-amino-4-oxopyrimidine; Biopterin; THF-L-glutamate; 4-Amino-4-deoxychorismate; 4a-Hydroxytetrahydrobiopterin; 7-Cyano-7-carbaguanine; 7-Aminomethyl-7-carbaguanine; Molybdoenzyme molybdenum cofactor; Precursor Z; Tetrahydrosarcinapterin; Adenylated molybdopterin; Guanylyl molybdenum cofactor; 6-Carboxy-5,6,7,8-tetrahydropterin; 7-Carboxy-7-carbaguanine; L-threo-Tetrahydrobiopterin; 4-(beta-D-Ribofuranosyl)aniline 5'-phosphate; N-[(7,8-Dihydropterin-6-yl)methyl]-4-(beta-D-ribofuranosyl)aniline 5'-phosphate; 7,8-Dihydroneopterin 2'-phosphate; 7,8-Dihydroneopterin 2',3'-cyclic phosphate; 5,6,7,8-Tetrahydromonapterin; 7,8-Dihydromonapterin; 7,8-Dihydroxanthopterin; 7,8-Dihydromonapterin 3'-triphosphate; 4-(beta-D-Ribofuranosyl)phenol 5'-phosphate; (8S)-3',8-Cyclo-7,8-dihydroguanosine 5'-triphosphate; Cytidylyl molybdenum cofactor; Thio-molybdenum cofactor; 6-(1'-Hydroxy-2'-oxopropyl)-tetrahydropterin

Modules complete in this genome:
Molybdenum cofactor biosynthesis, GTP => molybdenum cofactor (M00880)
PreQ1 biosynthesis, GTP => 7-Aminomethyl-7-deazaguanine (M00988)

Related pathways:
Purine metabolism; Benzoate degradation; Phenylalanine, tyrosine and tryptophan biosynthesis; One carbon pool by folate; Methane metabolism
